Protein modification > hydroxylation > prolyl hydroxylase
Trifolium pratense, MapMan bin assignment (PLAZA 5.0)

Identifier: 18.9.1
Parent bin: Protein modification > hydroxylation

Genes assigned to this bin (11):
- TPR.G8166
- TPR.G14965
- TPR.G32020
- TPR.G18039
- TPR.G8910
- TPR.G32571
- TPR.G25136
- TPR.G20957
- TPR.G23877
- TPR.G32016
- TPR.G19497
